One subsystem of 1851429.3 (emmamglass/ProbioticsAndWomensHealth), a genome-scale metabolic model of Christensenella intestinihominis: 14 reactions and 55 genes.
The model file names no subsystems; reactions are grouped by the subsystem or pathway that their identifiers have in BiGG, VMH, KEGG or MetaCyc, so a group may be only a fragment of its pathway.
The model names genes by KEGG entries, such as pls:VT03_06305. These are probably homologs, not this organism's own genes.

- 2-keto-3-deoxygluconate + NAD <=> 2,5-Diketo-3-deoxy-D-gluconate + NADH + H+ in the cytosol. 2-Dehydro-3-deoxy-D-gluconate:NAD+ 5-oxidoreductase (EC 1.1.1.125, 1.1.1.127), encoded by pls:VT03_06305 or cmiu:B1H56_00295.
- Xylitol + NAD <=> D-Lyxulose + NADH + H+ in the cytosol. 2,3-cis-polyol(DPN) dehydrogenase (C3-5) (EC 1.1.1.9), encoded by cmiu:B1H56_01535 or cmiu:B1H56_11710 or paen:P40081_04450 or ypa:YPA_1997 or cmiu:B1H56_03040 or cmiu:B1H56_07575 or pnp:IJ22_29430 or ssm:Spirs_2686 or cmiu:B1H56_08580.
- ATP + D-Lyxulose <=> ADP + H+ + D-Xylulose5-phosphate in the cytosol. Xylulokinase (EC 2.7.1.17), encoded by elm:ELI_1943 or cmiu:B1H56_02055 or cmiu:B1H56_10340 or cmiu:B1H56_09805 or cmiu:B1H56_09970 or cmiu:B1H56_07915 or cmiu:B1H56_03025 or cmiu:B1H56_14105 or lcz:LCAZH_0190 or cap:CLDAP_32340 or cmiu:B1H56_03100 or cmiu:B1H56_05545 or cmiu:B1H56_11720 or cmiu:B1H56_13420.
- L-ribulose-5-phosphate <=> D-Xylulose5-phosphate in the cytosol. L-ribulose-5-phosphate 4-epimerase (EC 5.1.3.4), encoded by cmiu:B1H56_07695 or cmiu:B1H56_11435 or cmiu:B1H56_01870.
- D-Lyxulose <=> alpha-D-Lyxose in the cytosol. D-Lyxose aldose-ketose-isomerase (EC 5.3.1.15), encoded by cmiu:B1H56_06340 or gal:A0U94_05805.
- alpha-D-Xylose <=> D-Lyxulose in the cytosol. D-xylose aldose-ketose-isomerase (EC 5.3.1.5), encoded by cmiu:B1H56_11735 or cmiu:B1H56_00455 or cmiu:B1H56_02645.
- alpha-D-Ribulose + ATP <=> ADP + H+ + D-Ribulose5-phosphate in the cytosol. ATP:D-ribulose 5-phosphotransferase (EC 2.7.1.16), encoded by cmiu:B1H56_01710 or cmiu:B1H56_01865 or cmiu:B1H56_11450.
- 2,5-Dioxopentanoate + H2O + NADP <=> NADPH + 2-Oxoglutarate + 2 H+ in the cytosol. 2,5-dioxopentanoate:NADP+ 5-oxidoreductase (EC 1.2.1.26, 1.2.1.3), encoded by cmiu:B1H56_02515 or cmiu:B1H56_02180.
- alpha-L-Arabinose <=> L-Ribulose in the cytosol. L-Arabinose aldose-ketose-isomerase (EC 5.3.1.4), encoded by cmiu:B1H56_05550 or cmiu:B1H56_14110 or cmiu:B1H56_07180.
- L-Ribulose + ATP <=> L-ribulose-5-phosphate + ADP + H+ in the cytosol. ATP:L-ribulose 5-phosphotransferase (EC 2.7.1.16), encoded by cmiu:B1H56_01710 or cmiu:B1H56_01865 or cmiu:B1H56_11450.
- L-ribulose-5-phosphate <=> L-Xylulose 5-phosphate in the cytosol. Ribulose Phosphate 3 Epimerase (EC 5.-.-.-, 5.1.3.1, 5.1.3.22), encoded by tgy:X802_05765 or ruk:A4V00_04130 or dai:Desaci_0195 or fpla:A4U99_00685 or sgp:SpiGrapes_1548 or cmiu:B1H56_03705.
- L-Lyxulose + ATP <=> L-Xylulose 1-phosphate + ADP + H+ in the cytosol. Atp:L-Xylulose 1-Phosphotransferase (EC 2.7.1.5), encoded by cmiu:B1H56_11985 or cmiu:B1H56_07200 or cmiu:B1H56_07415 or cmiu:B1H56_09465 or tes:BW730_11260 or cmiu:B1H56_03115.
- UTP + Glucose-1-phosphate <=> PPi + UDP-glucose in the cytosol. GALU (EC 2.7.7.9), encoded by cmiu:B1H56_04750.
- beta-D-Xylose + NADP <=> D-Xylonolactone + NADPH + H+ in the cytosol. D-xylose:NADP+ 1-oxidoreductase (EC 1.1.1.179), encoded by pta:HPL003_12505.

Subsystem: Pentose and glucuronate interconversions